Gut microbiome atlas model msp_0837: Glycine, serine and threonine metabolism
Organism: unclassified Erysipelotrichaceae (metagenomic species pangenome msp_0837)
17 reactions.
The model file names no subsystems; reactions are grouped by the subsystem or pathway that their identifiers have in BiGG, VMH, KEGG or MetaCyc, so a group may be only a fragment of its pathway.

- ATP + L-Aspartate + H+ <=> ADP + 4-Phospho-L-aspartate in the cytosol. ATP:L-aspartate 4-phosphotransferase (EC 2.7.2.4), no gene assigned.
- NADP + Phosphate + L-Aspartate4-semialdehyde <=> NADPH + 4-Phospho-L-aspartate in the cytosol. L-Aspartate-4-semialdehyde:NADP+ oxidoreductase (phosphorylating) (EC 1.2.1.11), no gene assigned.
- H2O + phosphoserine => Phosphate + L-Serine + H+ in the cytosol. L-O-Phosphoserine phosphohydrolase (EC 3.1.3.3), no gene assigned.
- L-Serine => NH3 + Pyruvate in the cytosol. L-serine ammonia-lyase (EC 4.2.1.13, 4.3.1.15, 4.3.1.17, 4.3.1.19), no gene assigned.
- H2O + Glycine + 5-10-Methylenetetrahydrofolate <=> L-Serine + Tetrahydrofolate in the cytosol. 5,10-Methylenetetrahydrofolate:glycine hydroxymethyltransferase (EC 2.1.2.1), no gene assigned.
- H2O + O2 + Sarcosine => H2O2 + Glycine + Formaldehyde in the cytosol. Sarcosine:oxygen oxidoreductase (demethylating) (EC 1.5.3.1), no gene assigned.
- Glycine + Acetaldehyde => L-Threonine in the cytosol. L-Threonine acetaldehyde-lyase (EC 4.1.2.5), no gene assigned.
- H2O + Cystathionine <=> NH3 + L-Cysteine + 2-Oxobutyrate in the cytosol. L-Cystathionine Lysteine-lyase (deaminating) (EC 4.4.1.1), no gene assigned.
- NADH + H+ + Hydroxypyruvate => NAD + Glycerate in the cytosol. D-Glycerate:NADP+ 2-oxidoreductase (EC 1.1.1.26, 1.1.1.29, 1.1.1.81), no gene assigned.
- NADPH + H+ + Hydroxypyruvate => NADP + Glycerate in the cytosol. D-Glycerate:NADP+ 2-oxidoreductase (EC 1.1.1.79, 1.1.1.81), no gene assigned.
- ATP + L-Homoserine => ADP + O-Phospho-L-homoserine in the cytosol. ATP:L-homoserine O-phosphotransferase (EC 2.7.1.39), no gene assigned.
- H2O + O-Phospho-L-homoserine => Phosphate + H+ + L-Threonine in the cytosol. O-Phospho-L-homoserine phospho-lyase (adding water) (EC 4.2.3.1, 4.2.99.2), no gene assigned.
- L-Allothreonine => Glycine + Acetaldehyde in the cytosol. L-Allothreonine acetaldehyde-lyase (EC 4.1.2.5), no gene assigned.
- NADH + H+ + 3-Phosphonooxypyruvate => NAD + 3-Phosphoglycerate in the cytosol. 3-Phospho-D-glycerate:NAD+ 2-oxidoreductase (EC 1.1.1.95), no gene assigned.
- 2-Oxoglutarate + phosphoserine <=> L-Glutamate + 3-Phosphonooxypyruvate in the cytosol. 3-Phosphoserine:2-oxoglutarate aminotransferase (EC 2.6.1.52), no gene assigned.
- L-Glutamate + L-Aspartate4-semialdehyde <=> 2-Oxoglutarate + L-2,4-Diaminobutyrate in the cytosol. L-2,4-diaminobutyrate:2-oxoglutarate 4-aminotransferase (EC 2.6.1.76), no gene assigned.
- H+ + L-2,4-Diaminobutyrate => CO2 + 1,3-Propanediamine in the cytosol. L-2,4-diaminobutanoate carboxy-lyase (EC 4.1.1.86), no gene assigned.